L-valine degradation in Streptomyces violaceusniger

Class: Amino-acid degradation. Proteins placed by automatic annotation (unreviewed entries).

Member: valine dehydrogenase (NAD(+)) (EC 1.4.1.23). Genes: vdh (SVIO_059610, A0A4D4LA10)
  L-valine + NAD(+) + H2O = 3-methyl-2-oxobutanoate + NH4(+) + NADH + H(+) [RHEA:30763]
